Organism: Paludibacter propionicigenes WB4, genome GCF_000183135.1 (Bacteroidota); 9 of 10 orthologous groups of one pathway present.

- PyrB, Asparta (COG0540; Hte carbamoyltransferase, catalytic subunit): PALPR_RS02385 (WP_013444010.1, 301 aa)
- AllB, Dihydroorotase (COG0044; EC 3.5.2.3): PALPR_RS02365 (WP_013444005.1, 387 aa), PALPR_RS04605 (WP_013444452.1, 449 aa)
- PyrD, Dihydroorotate dehydrogenase (COG0167; EC 1.3.5.2): PALPR_RS03625 (WP_013444261.1, 303 aa)
- PyrE, Orotate phosphoribosyltransferase (COG0461; EC 2.4.2.10): PALPR_RS09565 (WP_013445416.1, 211 aa)
- PyrF, Orotidine-5'-phosphate decarboxylase (COG0284; EC 4.1.1.23): PALPR_RS03830 (WP_013444300.1, 279 aa)
- Adk, Adenylate kinase (COG0563; EC 2.7.4.3): PALPR_RS11695 (WP_013445846.1, 191 aa)
- PyrH, Uridylate kinase (COG0528; EC 2.7.4.22): PALPR_RS12430 (WP_013445988.1, 236 aa)
- Ndk, Nucleoside diphosphate kinase (COG0105; EC 2.7.4.6): PALPR_RS11935 (WP_013445891.1, 154 aa)
- PyrG, CTP synthase (UTP-ammonia lyase) (COG0504; EC 6.3.4.2): PALPR_RS14370 (WP_013446385.1, 535 aa)
Not found in this genome: PyrC (COG0418)

Pathway or system: Pyrimidine biosynthesis.
